Transport, Outer Membrane Porin in Caldanaerovirga acetigignens DSM 18802
Subsystem of EMBL GEMs Caldanaerovirga acetigignens DSM 18802, a genome-scale metabolic model of Caldanaerovirga acetigignens DSM 18802. It holds 56 reactions and 1 gene.
The model file names no subsystems; reactions are grouped by the subsystem or pathway that their identifiers have in BiGG, VMH, KEGG or MetaCyc, so a group may be only a fragment of its pathway.

1. LalaDgluMdap (tripeptide) transport via diffusion (extracellular to periplasm)
   L-alanine-D-glutamate-meso-2,6-diaminoheptanedioate [extracellular space] <=> L-alanine-D-glutamate-meso-2,6-diaminoheptanedioate [periplasm]

2. N-Acetyl-D-glucosamine transport via diffusion (extracellular to periplasm)
   N-Acetyl-D-glucosamine [extracellular space] <=> N-Acetyl-D-glucosamine [periplasm]

3. Acetate transport via diffusion (extracellular to periplasm)
   Acetate [extracellular space] <=> Acetate [periplasm]
   Genes: WP_073253655.1

4. Adenine transport via diffusion (extracellular to periplasm)
   Adenine [extracellular space] <=> Adenine [periplasm]

5. GlcNAc-anhMurNAc transport via diffusion (extracellular to periplasm)
   N-Acetyl-D-glucosamine(anhydrous)N-Acetylmuramic acid [extracellular space] <=> N-Acetyl-D-glucosamine(anhydrous)N-Acetylmuramic acid [periplasm]

6. Arsenite transport via diffusion (extracellular to periplasm)
   Arsenite [extracellular space] <=> Arsenite [periplasm]

7. L-aspartate transport via diffusion (extracellular to periplasm)
   L-Aspartate [extracellular space] <=> L-Aspartate [periplasm]

8. Butyrate transport via diffusion (extracellular to periplasm)
   Butyrate (n-C4:0) [extracellular space] <=> Butyrate (n-C4:0) [periplasm]
   Genes: WP_073253655.1

9. Calcium (Ca+2) transport via diffusion (extracellular to periplasm), EC 3.6.3.8
   Calcium [extracellular space] <=> Calcium [periplasm]
   Genes: WP_073253655.1

10. Cadmium (Cd+2) transport via diffusion (extracellular to periplasm)
   Cadmium [extracellular space] <=> Cadmium [periplasm]
   Genes: WP_073253655.1

11. Chloride (Cl-1) transport via diffusion (extracellular to periplasm)
   Chloride [extracellular space] <=> Chloride [periplasm]
   Genes: WP_073253655.1

12. CO2 transport via diffusion (extracellular to periplasm)
   CO2 [extracellular space] <=> CO2 [periplasm]
   Genes: WP_073253655.1

13. Cobalt (Co+2) transport via diffusion (extracellular to periplasm)
   Co2+ [extracellular space] <=> Co2+ [periplasm]
   Genes: WP_073253655.1

14. Copper (Cu+2) transport via diffusion (extracellular to periplasm)
   Cu2+ [extracellular space] <=> Cu2+ [periplasm]
   Genes: WP_073253655.1

15. L-cysteine transport via diffusion (extracellular to periplasm)
   L-Cysteine [extracellular space] <=> L-Cysteine [periplasm]

16. D-Alanine transport via diffusion (extracellular to periplasm)
   D-Alanine [extracellular space] <=> D-Alanine [periplasm]

17. 2-dehydro-3-deoxy-D-gluconate transport via diffusion (extracellular to periplasm)
   2-Dehydro-3-deoxy-D-gluconate [extracellular space] <=> 2-Dehydro-3-deoxy-D-gluconate [periplasm]

18. Ethanol transport via diffusion (extracellular to periplasm)
   Ethanol [extracellular space] <=> Ethanol [periplasm]
   Genes: WP_073253655.1

19. Iron (II) transport via diffusion (extracellular to periplasm)
   Fe2+ [extracellular space] <=> Fe2+ [periplasm]
   Genes: WP_073253655.1

20. Iron (III) transport via diffusion (extracellular to periplasm)
   Fe3+ [extracellular space] <=> Fe3+ [periplasm]
   Genes: WP_073253655.1

21. Formate transport via diffusion (extracellular to periplasm)
   Formate [extracellular space] <=> Formate [periplasm]
   Genes: WP_073253655.1

22. D-fructose transport via diffusion (extracellular to periplasm)
   D-Fructose [extracellular space] <=> D-Fructose [periplasm]

23. Glycero-3-phosphoethanolamine transport via diffusion (extracellular to periplasm)
   Sn-Glycero-3-phosphoethanolamine [extracellular space] <=> Sn-Glycero-3-phosphoethanolamine [periplasm]

24. Glycerophoglycerol transport via diffusion (extracellular to periplasm)
   Glycerophosphoglycerol [extracellular space] <=> Glycerophosphoglycerol [periplasm]

25. D-galacturonate transport via diffusion (extracellular to periplasm)
   D-Galacturonate [extracellular space] <=> D-Galacturonate [periplasm]
   Genes: WP_073253655.1

26. Glucose transport via diffusion (extracellular to periplasm)
   D-Glucose [extracellular space] <=> D-Glucose [periplasm]

27. D-glucuronat transport via diffusion (extracellular to periplasm)
   D-Glucuronate [extracellular space] <=> D-Glucuronate [periplasm]
   Genes: WP_073253655.1

28. Glycerol transport via diffusion (extracellular to periplasm)
   Glycerol [extracellular space] <=> Glycerol [periplasm]
   Genes: WP_073253655.1

29. H2O transport via diffusion (extracellular to periplasm)
   H2O [extracellular space] <=> H2O [periplasm]
   Genes: WP_073253655.1 (can also be spontaneous)

30. Hydrogen transport via diffusion (extracellular to periplasm)
   H2 [extracellular space] <=> H2 [periplasm]
   Genes: WP_073253655.1

31. Proton transport via diffusion (extracellular to periplasm)
   H+ [extracellular space] <=> H+ [periplasm]
   Genes: WP_073253655.1

32. Hypoxanthine transport via diffusion (extracellular to periplasm)
   Hypoxanthine [extracellular space] <=> Hypoxanthine [periplasm]
   Genes: WP_073253655.1

33. L-idonate transport via diffusion (extracellular to periplasm)
   L-Idonate [extracellular space] <=> L-Idonate [periplasm]

34. L-isoleucine transport via diffusion (extracellular to periplasm)
   L-Isoleucine [extracellular space] <=> L-Isoleucine [periplasm]
   Genes: WP_073253655.1

35. Potassium transport via diffusion (extracellular to periplasm)
   Potassium [extracellular space] <=> Potassium [periplasm]
   Genes: WP_073253655.1

36. L-leucine transport via diffusion (extracellular to periplasm)
   L-Leucine [extracellular space] <=> L-Leucine [periplasm]
   Genes: WP_073253655.1

37. Melibiose transport via diffusion (extracellular to periplasm)
   Melibiose [extracellular space] <=> Melibiose [periplasm]

38. Methanol transport via diffusion (extracellular to periplasm)
   Methanol [extracellular space] <=> Methanol [periplasm]
   Genes: WP_073253655.1

39. Magnesium (Mg+2) transport via diffusion (extracellular to periplasm)
   Magnesium [extracellular space] <=> Magnesium [periplasm]
   Genes: WP_073253655.1

40. Manganese (Mn+2) transport via diffusion (extracellular to periplasm)
   Mn2+ [extracellular space] <=> Mn2+ [periplasm]
   Genes: WP_073253655.1

41. Molybdate transport via diffusion (extracellular to periplasm)
   Molybdate [extracellular space] <=> Molybdate [periplasm]
   Genes: WP_073253655.1

42. Nitrious oxide transport via diffusion (extracellular to periplasm)
   Nitrous oxide [extracellular space] <=> Nitrous oxide [periplasm]

43. Sodium transport via diffusion (extracellular to periplasm)
   Sodium [extracellular space] <=> Sodium [periplasm]
   Genes: WP_073253655.1

44. Ammonia transport via diffusion (extracellular to periplasm)
   Ammonium [extracellular space] <=> Ammonium [periplasm]
   Genes: WP_073253655.1 (can also be spontaneous)

45. Nickel transport via diffusion (extracellular to periplasm)
   Nickel [extracellular space] <=> Nickel [periplasm]
   Genes: WP_073253655.1

46. Nitrite transport via diffusion (extracellular to periplasm)
   Nitrite [extracellular space] <=> Nitrite [periplasm]
   Genes: WP_073253655.1

47. Nitrate transport via diffusion (extracellular to periplasm)
   Nitrate [extracellular space] <=> Nitrate [periplasm]
   Genes: WP_073253655.1

48. Phosphate transport via diffusion (extracellular to periplasm)
   Phosphate [extracellular space] <=> Phosphate [periplasm]
   Genes: WP_073253655.1

49. Propionate transport via diffusion
   Propionate (n-C3:0) [extracellular space] <=> Propionate (n-C3:0) [periplasm]
   Genes: WP_073253655.1

50. Pyruvate transport via diffusion (extracellular to periplasm)
   Pyruvate [extracellular space] <=> Pyruvate [periplasm]
   Genes: WP_073253655.1

51. Ribose transport via diffusion (extracellular to periplasm)
   D-Ribose [extracellular space] <=> D-Ribose [periplasm]

52. L-serine transport via diffusion (extracellular to periplasm)
   L-Serine [extracellular space] <=> L-Serine [periplasm]

53. Sulfate transport via diffusion (extracellular to periplasm)
   Sulfate [extracellular space] <=> Sulfate [periplasm]
   Genes: WP_073253655.1

54. L-threonine transport via diffusion (extracellular to periplasm)
   L-Threonine [extracellular space] <=> L-Threonine [periplasm]

55. L-valine transport via diffusion (extracellular to periplasm)
   L-Valine [extracellular space] <=> L-Valine [periplasm]
   Genes: WP_073253655.1

56. Zinc (Zn+2) transport via diffusion (extracellular to periplasm)
   Zinc [extracellular space] <=> Zinc [periplasm]
   Genes: WP_073253655.1